Organism: Daucus carota subsp. Sativus
Source: CarrotCyc enzyme list, placed on PMN pathways by enzyme name (computationally predicted pathway/genome database)

Reactions in order:
1. glycerone phosphate + D-glyceraldehyde 3-phosphate <=> β-D-fructofuranose 1,6-bisphosphate (EC 4.1.2.13)
   enzyme: fructose-bisphosphate aldolase, encoded by DCAR_007274, DCAR_013363, DCAR_030182, DCAR_003683, DCAR_009184, DCAR_013264, DCAR_025991, DCAR_020776, DCAR_022915
   follows step 9
2. β-D-fructofuranose 1,6-bisphosphate + H2O => β-D-fructofuranose 6-phosphate + phosphate (EC 3.1.3.11; location: periplasm (sensu Gram-negative Bacteria), cytosol)
   enzyme: fructose-1,6-bisphosphatase, encoded by DCAR_019086, DCAR_010436, DCAR_003310, DCAR_001855, DCAR_022249, DCAR_024043, DCAR_028790
3. β-D-fructofuranose 6-phosphate + D-glyceraldehyde 3-phosphate <=> D-erythrose 4-phosphate + D-xylulose 5-phosphate (EC 2.2.1.1)
   enzyme: transketolase, encoded by DCAR_008552, DCAR_006424, DCAR_026638, DCAR_020201
4. D-xylulose 5-phosphate <=> D-ribulose 5-phosphate (EC 5.1.3.1)
   enzyme: ribulose-phosphate 3-epimerase, encoded by DCAR_021774, DCAR_016573, DCAR_021771
   follows step 12
5. D-ribulose 5-phosphate + ATP => H+ + D-ribulose-1,5-bisphosphate + ADP (EC 2.7.1.19)
   enzyme: phosphoribulokinase, encoded by DCAR_008201, DCAR_004263
   follows step 13
6. D-ribulose-1,5-bisphosphate + CO2 + H2O => 2 3-phospho-D-glycerate + 2 H+ (EC 4.1.1.39)
   enzyme: ribulose bisphosphate carboxylase, encoded by DCAR_022729, DCAR_023689, DCAR_032492, DCAR_029698
7. 3-phospho-D-glycerate + ATP <=> 3-phospho-D-glyceroyl phosphate + ADP (EC 2.7.2.3)
   enzyme: phosphoglycerate kinase, encoded by DCAR_016838, DCAR_009652, DCAR_013724
8. 3-phospho-D-glyceroyl phosphate + NADPH + H+ => D-glyceraldehyde 3-phosphate + phosphate + NADP+ (EC 1.2.1.13)
   enzyme: glyceraldehyde-3-phosphate dehydrogenase, encoded by DCAR_016414, DCAR_022989, DCAR_002603, DCAR_013933, DCAR_030363, DCAR_011294, DCAR_021612, DCAR_009655, DCAR_019913, DCAR_031180
9. D-glyceraldehyde 3-phosphate <=> glycerone phosphate (EC 5.3.1.1)
   enzyme: triose-phosphate isomerase, encoded by DCAR_003699, DCAR_011707
10. D-sedoheptulose 1,7-bisphosphate <=> glycerone phosphate + D-erythrose 4-phosphate (EC 4.1.2.13)
   no enzyme is linked to this step in the database
11. H2O + D-sedoheptulose 1,7-bisphosphate => D-sedoheptulose 7-phosphate + phosphate (EC 3.1.3.37)
   enzyme: sedoheptulose bisphosphatase, encoded by DCAR_011785, DCAR_022249
12. D-sedoheptulose 7-phosphate + D-glyceraldehyde 3-phosphate <=> D-ribose 5-phosphate + D-xylulose 5-phosphate (EC 2.2.1.1)
   enzyme: transketolase, encoded by DCAR_008552, DCAR_006424, DCAR_026638, DCAR_020201
13. D-ribose 5-phosphate <=> D-ribulose 5-phosphate (EC 5.3.1.6)
   enzyme: ribose-5-phosphate isomerase, encoded by DCAR_007280, DCAR_006615, DCAR_011702, DCAR_026764

Genes (49): DCAR_007274, DCAR_013363, DCAR_030182, DCAR_003683, DCAR_009184, DCAR_013264, DCAR_025991, DCAR_020776, DCAR_022915, DCAR_019086, DCAR_010436, DCAR_003310, DCAR_001855, DCAR_022249, DCAR_024043, DCAR_028790, DCAR_008552, DCAR_006424, DCAR_026638, DCAR_020201, DCAR_021774, DCAR_016573, DCAR_021771, DCAR_008201, DCAR_004263, DCAR_022729, DCAR_023689, rbcL, DCAR_029698, DCAR_016838, DCAR_009652, DCAR_013724, DCAR_016414, DCAR_022989, DCAR_002603, DCAR_013933, DCAR_030363, DCAR_011294, DCAR_021612, DCAR_009655, DCAR_019913, DCAR_031180, DCAR_003699, DCAR_011707, DCAR_011785, DCAR_007280, DCAR_006615, DCAR_011702, DCAR_026764

The pathway described above is: Calvin-Benson-Bassham cycle

Identifier: CALVIN-PWY
Synonyms: photosynthetic dark reactions; photosynthetic CO2 fixation; reductive pentose phosphate pathway; Calvin cycle; photosynthesis - dark reaction; carbon fixation; Calvin-Benson cycle
Pathway class: Autotrophic CO2 Fixation; Sugar Biosynthesis
Part of: oxygenic photosynthesis
Evidence in the reference record: computational

Summary (from the reference record of this pathway):
General Information: Rubisco (ribulose bisphosphate carboxylase/oxygenase) is a bifunctional enzyme that catalyzes both the carboxylation and oxygenation of D-ribulose-1,5-bisphosphate (RuBP). The carboxylation process is generally known as CO2 fixation (this pathway) whereas the oxygenation process is known as photorespiration (photorespiration). This pathway is the only pathway in plants that can catalyze the net fixation of CO2. Indeed, globally through the action of the metabolic process, three molecules CO2 are combined along with one Pi into a three-carbon sugar phosphate (D-glyceraldehyde 3-phosphate and glycerone phosphate, which interconvert and are also known as triose-P). This cycle occurs in the stroma of the chloroplasts. It is composed of 13 reactions catalyzed by 11 enzymes. The pathway has three distinct phases: (i) one of the major steps of the pathway is the carboxylation of RuBP by Rubisco into two molecules of 3-phospho-D-glycerate; (ii) the reduction of 3-phospho-D-glycerate into triose-P; and (iii) the regeneration of the primary acceptor RuBP. As a result, it takes three turns of the cycle to generate one net molecule of triose-P. This triose-P can have several fates: it can be used (i) to generate more RuBP (five turns of the cycle will generate an additional RuBP molecule if triose-P is reinvested); (ii) to produce starch in the chloroplast (see starch biosynthesis); (iii) to produce sucrose (see PWYQT-4428); or (iv) to be converted into 3-phospho-D-glycerate, thereby generating ATP and reductant [NAD(P)H] (Note: the latter two conversions occur in the cytosol and require triose-P to be exported from the chloroplast via the phosphate translocator in exchange from Pi from the cytosol). The Calvin cycle has many regulatory points of control, some of which are reviewed in. Three factors will be noted here that determine the rate of cycling of the pathway: (i) the rate of utilization of triose-P for the synthesis of carbohydrates and other compounds, (ii) light by way of the electron transport at the level of the redox regulation by the thioredoxin system, the modulation of enzymatic activity by NADPH and ATP, and changes in stromal pH and Mg2+; and (iii) the regulation of Rubisco by CO2 (of which the regulation by CPDQT-10 is an element; see CA1P biosynthesis).
